Organism: Hyaloscypha hepaticicola. Proteins placed by automatic annotation (unreviewed entries).

Sub-pathway: CTP from UDP
Step 2 of 2: CTP synthase (glutamine hydrolyzing) (EC 6.3.4.2). Genes: NA56DRAFT_601401 (A0A2J6Q315)
  UTP + L-glutamine + ATP + H2O = CTP + L-glutamate + ADP + phosphate + 2 H(+) [RHEA:26426]

Pathway: CTP biosynthesis via de novo pathway (pyrimidine metabolism) in Hyaloscypha hepaticicola.
